L-homocysteine biosynthesis in Aeromicrobium ginsengisoli

Class: Amino-acid biosynthesis. Proteins placed by automatic annotation (unreviewed entries).

Sub-pathway: L-homocysteine from S-adenosyl-L-homocysteine
Step 1 of 1: adenosylhomocysteinase (EC 3.13.2.1). Genes: ahcY (ESP70_005670, A0A5M4FKE7)
  S-adenosyl-L-homocysteine + H2O = L-homocysteine + adenosine [RHEA:21708]
